L-methionine biosynthesis via salvage pathway in Proteus columbae

Class: Amino-acid biosynthesis. Proteins placed by automatic annotation (unreviewed entries).

Sub-pathway: S-methyl-5-thio-alpha-D-ribose 1-phosphate from S-methyl-5'-thioadenosine (hydrolase route)
Step 1 of 2: adenosylhomocysteine nucleosidase (EC 3.2.2.9); methylthioadenosine nucleosidase (EC 3.2.2.16). Genes: mtnN (F1325_04005, A0A6I7D835)
  S-methyl-5'-thioadenosine + H2O = 5-(methylsulfanyl)-D-ribose + adenine [RHEA:13617]
  S-adenosyl-L-homocysteine + H2O = S-(5-deoxy-D-ribos-5-yl)-L-homocysteine + adenine [RHEA:17805]
  5'-deoxyadenosine + H2O = 5-deoxy-D-ribose + adenine [RHEA:29859]
